Mureine biosynthesis in Candidatus Thioglobus autotrophicus

Genome GCF_001293165.1 (Gammaproteobacteria); 10 of 11 orthologous groups present.

- MurA, UDP-N-acetylglucosamine enolpyruvyl transferase (COG0766; EC 2.5.1.7): SP60_RS07445 (WP_053952026.1, 419 aa)
- MurB, UDP-N-acetylmuramate dehydrogenase (COG0812; 1.3.1.98): SP60_RS06410 (WP_053951832.1, 270 aa)
- MurC, UDP-N-acetylmuramate-alanine ligase (COG0773; EC 6.3.2.8): SP60_RS05415 (WP_053951654.1, 432 aa), SP60_RS06415 (WP_053951833.1, 473 aa)
- MurD, UDP-N-acetylmuramoylalanine-D-glutamate ligase (COG0771; EC 6.3.2.9): SP60_RS06370 (WP_053951825.1, 432 aa)
- MurE, UDP-N-acetylmuramyl tripeptide synthase (COG0769; EC 6.3.2.13): SP60_RS05205 (WP_053951614.1, 475 aa)
- MurF, UDP-N-acetylmuramyl pentapeptide synthase (COG0770; EC 6.3.2.10): SP60_RS05200 (WP_053951613.1, 417 aa)
- Rfe, UDP-N-acetylmuramyl pentapeptide phosphotransferase/UDP-N-acetylglucosamine-1-phosphate transferase (COG0472; EC 2.7.8.13): SP60_RS01500 (WP_053950957.1, 361 aa)
- MurG, UDP-N-acetylglucosamine:LPS N-acetylglucosamine transferase (COG0707; EC 2.4.1.227): SP60_RS00165 (WP_053950719.1, 341 aa)
- DdlA, D-alanine-D-alanine ligase (COG1181; EC 6.3.2.4): SP60_RS06405 (WP_053951831.1, 293 aa)
- Alr, Alanine racemase (COG0787; EC 5.1.1.1): SP60_RS07055 (WP_053951955.1, 348 aa)
Not found in this genome: MurI (COG0796)
